Glycolate biosynthesis in Tepidicaulis marinus

Class: Organic acid metabolism. Proteins placed by automatic annotation (unreviewed entries).

Sub-pathway: glycolate from 2-phosphoglycolate
Step 1 of 1: phosphoglycolate phosphatase (EC 3.1.3.18). Genes: M2A_1726 (A0A081BB09)
  2-phosphoglycolate + H2O = glycolate + phosphate [RHEA:14369]
